One subsystem of EMBL GEMs Leuconostoc kimchii IMSNU 11154, a genome-scale metabolic model of Leuconostoc kimchii IMSNU 11154: 6 reactions and 4 genes.
The model file names no subsystems; reactions are grouped by the subsystem or pathway that their identifiers have in BiGG, VMH, KEGG or MetaCyc, so a group may be only a fragment of its pathway.

reaction | equation | compartment | EC | gene rule | PMID
R R  butanediol dehydrogenase | NAD+ + R R 2 3 Butanediol <-> H+ + NADH + R Acetoin | cytosol | 1.1.1.4 | WP_013103230.1 or WP_013104143.1 | -
Acetoin dehydrogenase | NAD+ + R Acetoin -> H+ + NADH + Diacetyl | cytosol | 1.1.1.303 | WP_013102952.1 | -
Acetoin dehydrogenase | NADP+ + R Acetoin -> H+ + NADPH + Diacetyl | cytosol | - | WP_013102952.1 | -
Butyrate kinase | ATP + Butyrate (n-C4:0) -> ADP + Butanoyl phosphate | cytosol | 2.7.2.7 | - | -
Phosphate butyryltransferase | Butanoyl-CoA + Phosphate <-> CoA + Butanoyl phosphate | cytosol | 2.3.1.19 | WP_013102577.1 | -
HCO3 equilibration reaction | CO2 + H2O <-> H+ + Bicarbonate | cytosol | 4.2.1.1 | none (spontaneous) | -

Subsystem: Butanoate metabolism